A KEGG organism pathway
Organism: Haloarcula marismortui ATCC 33800 (Prokaryotes > Archaea > Methanobacteriota > Haloarcula)
Derived from the reference map by orthology, which does not show that the pathway is active here.

Reaction sequence 1:
Step 1: Pyruvate => (S)-2-Acetolactate. (S)-2-Acetolactate + CO2 <=> 2 Pyruvate (R00226, EC 2.2.1.6). Catalysed by acetolactate synthase I/II/III large subunit: ilvB (KDQ40_08150), KDQ40_09075, KDQ40_17000; acetolactate synthase I/III small subunit: ilvN (KDQ40_08145).
Step 2: (S)-2-Acetolactate <=> 3-Hydroxy-3-methyl-2-oxobutanoic acid (R05071, EC 1.1.1.86). Catalysed by ketol-acid reductoisomerase: ilvC (KDQ40_08140).
Step 3: 3-Hydroxy-3-methyl-2-oxobutanoic acid <=> (R)-2,3-Dihydroxy-3-methylbutanoate. (R)-2,3-Dihydroxy-3-methylbutanoate + NADP+ <=> 3-Hydroxy-3-methyl-2-oxobutanoic acid + NADPH + H+ (R04440, EC 1.1.1.86). Catalysed by ketol-acid reductoisomerase: ilvC.
  Alternative to steps 2-3: (S)-2-Acetolactate => (R)-2,3-Dihydroxy-3-methylbutanoate. (R)-2,3-Dihydroxy-3-methylbutanoate + NADP+ <=> (S)-2-Acetolactate + NADPH + H+ (R04439, EC 1.1.1.86). Catalysed by ketol-acid reductoisomerase: ilvC.
Step 4: (R)-2,3-Dihydroxy-3-methylbutanoate => 3-Methyl-2-oxobutanoic acid. (R)-2,3-Dihydroxy-3-methylbutanoate <=> 3-Methyl-2-oxobutanoic acid + H2O (R04441, EC 4.2.1.9). Catalysed by dihydroxy-acid dehydratase: ilvD (KDQ40_08275).
Step 5: 3-Methyl-2-oxobutanoic acid => L-Valine. L-Valine + 2-Oxoglutarate <=> 3-Methyl-2-oxobutanoic acid + L-Glutamate (R01214, EC 2.6.1.42). Catalysed by branched-chain amino acid aminotransferase: KDQ40_12055, KDQ40_06670.
Step 6: New starting compound: 2-Oxobutanoate => (S)-2-Aceto-2-hydroxybutanoate. Pyruvate + 2-Oxobutanoate <=> (S)-2-Aceto-2-hydroxybutanoate + CO2 (R08648, EC 2.2.1.6). Catalysed by acetolactate synthase I/II/III large subunit: ilvB, KDQ40_09075, KDQ40_17000; acetolactate synthase I/III small subunit: ilvN.
Step 7: (S)-2-Aceto-2-hydroxybutanoate <=> (R)-3-Hydroxy-3-methyl-2-oxopentanoate (R05069, EC 1.1.1.86). Catalysed by ketol-acid reductoisomerase: ilvC.
Step 8: (R)-3-Hydroxy-3-methyl-2-oxopentanoate <=> (R)-2,3-Dihydroxy-3-methylpentanoate. (R)-2,3-Dihydroxy-3-methylpentanoate + NADP+ <=> (R)-3-Hydroxy-3-methyl-2-oxopentanoate + NADPH + H+ (R05068, EC 1.1.1.86). Catalysed by ketol-acid reductoisomerase: ilvC.
Step 9: (R)-2,3-Dihydroxy-3-methylpentanoate => (S)-3-Methyl-2-oxopentanoic acid. (R)-2,3-Dihydroxy-3-methylpentanoate <=> (S)-3-Methyl-2-oxopentanoic acid + H2O (R05070, EC 4.2.1.9). Catalysed by dihydroxy-acid dehydratase: ilvD.
Step 10: (S)-3-Methyl-2-oxopentanoic acid => L-Isoleucine. L-Isoleucine + 2-Oxoglutarate <=> (S)-3-Methyl-2-oxopentanoic acid + L-Glutamate (R02199, EC 2.6.1.42). Catalysed by branched-chain amino acid aminotransferase: KDQ40_12055, KDQ40_06670.

Reaction sequence 2:
Step 1: Pyruvate => (R)-2-Methylmalate. Acetyl-CoA + Pyruvate + H2O <=> (R)-2-Methylmalate + CoA (R07399, EC 2.3.3.21). Catalysed by (R)-citramalate synthase: KDQ40_02255.
Step 2: (R)-2-Methylmalate => 2-Methylmaleate. (R)-2-Methylmalate <=> 2-Methylmaleate + H2O (R03896, EC 4.2.1.35). Catalysed by 3-isopropylmalate/(R)-2-methylmalate dehydratase large subunit: leuC (KDQ40_08130); 3-isopropylmalate/(R)-2-methylmalate dehydratase small subunit: leuD (KDQ40_08125).
Step 3: 2-Methylmaleate => D-erythro-3-Methylmalate. 2-Methylmaleate + H2O <=> D-erythro-3-Methylmalate (R03898, EC 4.2.1.35). Catalysed by 3-isopropylmalate/(R)-2-methylmalate dehydratase large subunit: leuC; 3-isopropylmalate/(R)-2-methylmalate dehydratase small subunit: leuD.
Step 4: D-erythro-3-Methylmalate => 2-Oxobutanoate. 2-Oxobutanoate + CO2 + NADH + H+ <=> D-erythro-3-Methylmalate + NAD+ (R00994, EC 1.1.1.85). Catalysed by 3-isopropylmalate dehydrogenase: KDQ40_08110.

Reaction sequence 3:
Step 1: 3-Methyl-2-oxobutanoic acid + Acetyl-CoA => alpha-Isopropylmalate. alpha-Isopropylmalate + CoA <=> Acetyl-CoA + 3-Methyl-2-oxobutanoic acid + H2O (R01213, EC 2.3.3.13). Catalysed by 2-isopropylmalate synthase: KDQ40_08155.
Step 2: alpha-Isopropylmalate <=> (2R,3S)-3-Isopropylmalate. alpha-Isopropylmalate <=> 2-Isopropylmaleate + H2O (R03968, EC 4.2.1.33). Catalysed by 3-isopropylmalate/(R)-2-methylmalate dehydratase large subunit: leuC; 3-isopropylmalate/(R)-2-methylmalate dehydratase small subunit: leuD. Then: (2R,3S)-3-Isopropylmalate <=> 2-Isopropylmaleate + H2O (R04001, EC 4.2.1.33). Catalysed by 3-isopropylmalate/(R)-2-methylmalate dehydratase large subunit: leuC; 3-isopropylmalate/(R)-2-methylmalate dehydratase small subunit: leuD.
Step 3: (2R,3S)-3-Isopropylmalate => 4-Methyl-2-oxopentanoate. (2R,3S)-3-Isopropylmalate + NAD+ <=> (2S)-2-Isopropyl-3-oxosuccinate + NADH + H+ (R04426, EC 1.1.1.85). Catalysed by 3-isopropylmalate dehydrogenase: KDQ40_08110. Then: 4-Methyl-2-oxopentanoate + CO2 <=> (2S)-2-Isopropyl-3-oxosuccinate (R01652). Non-enzymatic.

Further reactions:
  L-Threonine => 2-Oxobutanoate. L-Threonine <=> 2-Oxobutanoate + Ammonia (R00996, EC 4.3.1.19). Catalysed by threonine dehydratase: KDQ40_14565, KDQ40_19485, KDQ40_04320.
  L-Leucine <=> 4-Methyl-2-oxopentanoate. L-Leucine + 2-Oxoglutarate <=> 4-Methyl-2-oxopentanoate + L-Glutamate (R01090, EC 2.6.1.42). Catalysed by branched-chain amino acid aminotransferase: KDQ40_12055, KDQ40_06670.

This pathway is Valine, leucine and isoleucine biosynthesis - Haloarcula marismortui ATCC 33800.
KEGG pathway hsin00290
Class: Metabolism > Amino acid metabolism

Modules complete in this genome:
  Valine/isoleucine biosynthesis, pyruvate => valine / 2-oxobutanoate => isoleucine (M00019)
  Isoleucine biosynthesis, pyruvate => 2-oxobutanoate (M00535)
  Isoleucine biosynthesis, threonine => 2-oxobutanoate => isoleucine (M00570)
  Leucine biosynthesis, 2-oxoisovalerate => 2-oxoisocaproate (M00432)
